# Photosynthesis > photophosphorylation > photosystem II > photosynthetic acclimation > non-photochemical quenching (NPQ)

Organism: Marchantia polymorpha
Source: MapMan bin assignment (PLAZA 5.0)

Photosynthesis > photophosphorylation > photosystem II > photosynthetic acclimation > non-photochemical quenching (NPQ) > qE/qZ-type quenching (5):
Mapoly0007s0090, Mapoly0013s0199, Mapoly0028s0084, Mapoly0066s0016, Mapoly0111s0023

Photosynthesis > photophosphorylation > photosystem II > photosynthetic acclimation > non-photochemical quenching (NPQ) > qH-type antenna quenching (3):
Mapoly0010s0206, Mapoly0096s0016, Mapoly0115s0028

Identifier: 1.1.1.5.3
Parent bin: Photosynthesis > photophosphorylation > photosystem II > photosynthetic acclimation
Child terms with annotated genes: Photosynthesis > photophosphorylation > photosystem II > photosynthetic acclimation > non-photochemical quenching (NPQ) > qE/qZ-type quenching (5); Photosynthesis > photophosphorylation > photosystem II > photosynthetic acclimation > non-photochemical quenching (NPQ) > qH-type antenna quenching (3)
